Citrate cycle (TCA cycle) in Cenarchaeum symbiosum (strain A)
Subsystem of Path2Models BMID000000141317, a genome-scale metabolic model of Cenarchaeum symbiosum (strain A). It holds 21 reactions and 17 genes.
The model assigns no subsystems; reactions are grouped by the KEGG pathway of their KEGG reaction, so a group may be only a fragment of its pathway. Arrows are two-way because the pipeline did not curate directions.

- H(+) + oxalatosuccinate(3-) <-> CO(2) + 2-oxoglutarate in the intracellular. oxalosuccinate carboxy-lyase (2-oxoglutarate-forming) (EC 1.1.1.41, 1.1.1.42, 4.1.1.-), encoded by CENSYa_0471.
- 2 H(+) + CO(2) + 2 reduced ferredoxin + succinyl-CoA(5-) <-> CoA + 2 oxidized ferredoxin + 2-oxoglutarate in the intracellular. 2-oxoglutarate:ferredoxin oxidoreductase (decarboxylating) (EC 1.2.7.3), encoded by CENSYa_0310 or CENSYa_0311.
- NAD(+) + isocitrate(3-) <-> NADH(2-) + CO(2) + 2-oxoglutarate in the intracellular. Isocitrate:NAD+ oxidoreductase (decarboxylating) (EC 1.1.1.286, 1.1.1.41), encoded by CENSYa_0471.
- 2 H(+) + 2-oxoglutarate + Thiamine diphosphate <-> CO(2) + 3-Carboxy-1-hydroxypropyl-ThPP in the intracellular. R00621 (EC 1.2.4.2), encoded by CENSYa_0310 or CENSYa_0311.
- [Dihydrolipoyllysine-residue succinyltransferase] S-succinyldihydrolipoyllysine + Thiamine diphosphate <-> 3-Carboxy-1-hydroxypropyl-ThPP + Enzyme N6-(lipoyl)lysine in the intracellular. R03316 (EC 1.2.4.2), encoded by CENSYa_0310 or CENSYa_0311.
- H(+) + NADH(2-) + Enzyme N6-(lipoyl)lysine <-> dihydrolipoylprotein + NAD(+) in the intracellular. enzyme N6-(dihydrolipoyl)lysine:NAD+ oxidoreductase (EC 1.8.1.4), encoded by CENSYa_0310 or CENSYa_0311.
- dihydrolipoylprotein + succinyl-CoA(5-) <-> CoA + [Dihydrolipoyllysine-residue succinyltransferase] S-succinyldihydrolipoyllysine in the intracellular. succinyl-CoA:enzyme N6-(dihydrolipoyl)lysine S-succinyltransferase (EC 2.3.1.61), encoded by CENSYa_0310 or CENSYa_0311.
- H(+) + NADH(2-) + oxaloacetate <-> NAD(+) + (S)-malate in the intracellular. (S)-malate:NAD+ oxidoreductase (EC 1.1.1.299, 1.1.1.37, 1.1.1.38), encoded by CENSYa_1575.
- CO(2) + ADP + phosphoenolpyruvate <-> ATP + oxaloacetate in the intracellular. ATP:oxaloacetate carboxy-lyase (transphosphorylating;phosphoenolpyruvate-forming) (EC 4.1.1.49), encoded by CENSYa_0337.
- H2O + acetyl-CoA(4-) + oxaloacetate <-> H(+) + CoA + citrate in the intracellular. acetyl-CoA:oxaloacetate C-acetyltransferase (thioester-hydrolysing) (EC 2.3.3.1, 2.3.3.3, 4.1.3.7), encoded by CENSYa_0802 or CENSYa_1752.
- H2O + cis-aconitate(3-) <-> citrate in the intracellular. citrate hydro-lyase (cis-aconitate-forming) (EC 4.2.1.3, 4.2.1.4), encoded by CENSYa_0071.
- CoA + citrate + ATP <-> acetyl-CoA(4-) + oxaloacetate + ADP + phosphate in the intracellular. acetyl-CoA:oxaloacetate C-acetyltransferase [(pro-S)-carboxymethyl-forming, ADP-phosphorylating] (EC 2.3.3.8, 4.1.3.6), encoded by CENSYa_0802 or CENSYa_1752.
- H(+) + oxaloacetate + GTP <-> CO(2) + GDP(2-) + phosphoenolpyruvate in the intracellular. GTP:oxaloacetate carboxy-lyase (adding GTP;phosphoenolpyruvate-forming) (EC 4.1.1.32), encoded by CENSYa_0337.
- H(+) + H(+) + pyruvate + Thiamine diphosphate <-> CO(2) + 2-Hydroxyethyl-ThPP in the intracellular. pyruvate:thiamin diphosphate acetaldehydetransferase (decarboxylating) (EC 1.2.4.1, 2.2.1.6, 4.1.1.1), encoded by CENSYa_0614 or CENSYa_0615.
- H(+) + CO(2) + phosphoenolpyruvate + IDP <-> ITP(3-) + oxaloacetate in the intracellular. ITP:oxaloacetate carboxy-lyase (adding ITP; phosphoenolpyruvate-forming) (EC 4.1.1.32, 4.1.1.49), encoded by CENSYa_0337.
- H(+) + phosphate + IDP + succinyl-CoA(5-) <-> CoA + succinate(2-) + ITP(3-) in the intracellular. Succinate:CoA ligase (IDP-forming) (EC 6.2.1.4), encoded by CENSYa_0109 or CENSYa_0110.
- ADP + phosphate + succinyl-CoA(5-) <-> CoA + succinate(2-) + ATP in the intracellular. Succinate:CoA ligase (ADP-forming) (EC 6.2.1.4, 6.2.1.5), encoded by CENSYa_0109 or CENSYa_0110.
- H(+) + CoA + succinate(2-) + GTP <-> GDP(2-) + phosphate + succinyl-CoA(5-) in the intracellular. Succinate:CoA ligase (GDP-forming) (EC 6.2.1.4), encoded by CENSYa_0109 or CENSYa_0110.
- succinate(2-) + Ubiquinone <-> Ubiquinol + fumarate(2-) in the intracellular. Succinate:ubiquinone oxidoreductase (EC 1.3.5.1), encoded by CENSYa_1702 or CENSYa_1703 or CENSYa_1704 or CENSYa_1705 or CENSYa_1706.
- H(+) + oxalatosuccinate(3-) + NADPH <-> NADP(+) + isocitrate(3-) in the intracellular. Isocitrate:NADP+ oxidoreductase (EC 1.1.1.42), encoded by CENSYa_0471.
- H2O + cis-aconitate(3-) <-> isocitrate(3-) in the intracellular. isocitrate hydro-lyase (cis-aconitate-forming) (EC 4.2.1.3), encoded by CENSYa_0071.